Selenocysteinyl-tRNA(Sec) biosynthesis in Paenibacillus durus

Class: Aminoacyl-tRNA biosynthesis. Proteins placed by automatic annotation (unreviewed entries).

Sub-pathway: L-seryl-tRNA(Sec) from L-serine and tRNA(Sec)
Step 1 of 1: serine--tRNA ligase (EC 6.1.1.11). Genes: serS (PDUR_00420, A0A089HJ05)
  tRNA(Sec) + L-serine + ATP = L-seryl-tRNA(Sec) + AMP + diphosphate + H(+) [RHEA:42580]
  tRNA(Ser) + L-serine + ATP = L-seryl-tRNA(Ser) + AMP + diphosphate + H(+) [RHEA:12292]
